Organism: Vaccinium macrocarpon
Source: MapMan bin assignment (PLAZA 5.0)

Component MED25 (1):
vmacro10537

Component MED26 (1):
vmacro08996

MapMan bin: RNA biosynthesis > RNA polymerase II-dependent transcription > transcription co-activation > MEDIATOR complex > other components
Identifier: 15.3.4.4.5
Parent bin: RNA biosynthesis > RNA polymerase II-dependent transcription > transcription co-activation > MEDIATOR complex
Child terms with annotated genes: RNA biosynthesis > RNA polymerase II-dependent transcription > transcription co-activation > MEDIATOR complex > other components > component MED25 (1); RNA biosynthesis > RNA polymerase II-dependent transcription > transcription co-activation > MEDIATOR complex > other components > component MED26 (1)
